Pathway: Polyketide sugar unit biosynthesis - Azotobacter chroococcum
KEGG pathway acx00523
Organism: Azotobacter chroococcum (Prokaryotes > Bacteria > other Gammaproteobacteria > Azotobacter)
Projected from a reference pathway through KEGG orthologs, so not all of it need apply to this organism.
Class: Metabolism > Metabolism of terpenoids and polyketides

[dTDP-L-Rha biosynthesis, Glc-1P => dTDP-L-Rha (module M00793, complete in this genome)]
1. D-Glucose 1-phosphate => dTDP-glucose. dTTP + D-Glucose 1-phosphate <=> Diphosphate + dTDP-glucose (R02328, EC 2.7.7.24). Catalysed by glucose-1-phosphate thymidylyltransferase: rmlA1 (Achr_26690); UDP-N-acetylglucosamine diphosphorylase / glucose-1-phosphate thymidylyltransferase / UDP-N-acetylgalactosamine diphosphorylase / glucosamine-1-phosphate N-acetyltransferase / galactosamine-1-phosphate N-acetyltransferase: Achr_39830.
2. dTDP-glucose => dTDP-4-oxo-6-deoxy-D-glucose. dTDP-glucose <=> dTDP-4-oxo-6-deoxy-D-glucose + H2O (R06513, EC 4.2.1.46). Catalysed by dTDP-glucose 4,6-dehydratase: Achr_26670.
3. dTDP-4-oxo-6-deoxy-D-glucose <=> dTDP-4-dehydro-beta-L-rhamnose (R06514, EC 5.1.3.13). Catalysed by dTDP-4-dehydrorhamnose 3,5-epimerase: Achr_26700.
4. dTDP-4-dehydro-beta-L-rhamnose => dTDP-L-rhamnose. dTDP-L-rhamnose + NADP+ <=> dTDP-4-dehydro-beta-L-rhamnose + NADPH + H+ (R02777, EC 1.1.1.133). Catalysed by dTDP-4-dehydrorhamnose reductase: Achr_26680, Achr_34740.

[Modules complete in this genome]
  dTDP-L-Rha biosynthesis, Glc-1P => dTDP-L-Rha (M00793)
